Organism: Leucobacter massiliensis. Proteins placed by automatic annotation (unreviewed entries).

Sub-pathway: IMP from 5-formamido-1-(5-phospho-D-ribosyl)imidazole-4-carboxamide
Step 1 of 1: IMP cyclohydrolase (EC 3.5.4.10); phosphoribosylaminoimidazolecarboxamide formyltransferase (EC 2.1.2.3). Genes: purH (B4915_06745, A0A2S9QPK2)
  IMP + H2O = 5-formamido-1-(5-phospho-D-ribosyl)imidazole-4-carboxamide [RHEA:18445]
  (6R)-10-formyltetrahydrofolate + 5-amino-1-(5-phospho-beta-D-ribosyl)imidazole-4-carboxamide = 5-formamido-1-(5-phospho-D-ribosyl)imidazole-4-carboxamide + (6S)-5,6,7,8-tetrahydrofolate [RHEA:22192]

Sub-pathway: N(1)-(5-phospho-D-ribosyl)glycinamide from 5-phospho-alpha-D-ribose 1-diphosphate
Step 1 of 2: amidophosphoribosyltransferase (EC 2.4.2.14). Genes: purF (B4915_11150, A0A2S9QLS4)
  5-phospho-beta-D-ribosylamine + L-glutamate + diphosphate = 5-phospho-alpha-D-ribose 1-diphosphate + L-glutamine + H2O [RHEA:14905]
Step 2 of 2: phosphoribosylamine--glycine ligase (EC 6.3.4.13). Genes: purD (B4915_11125, A0A2S9QLU1)
  5-phospho-beta-D-ribosylamine + glycine + ATP = N(1)-(5-phospho-beta-D-ribosyl)glycinamide + ADP + phosphate + H(+) [RHEA:17453]

Sub-pathway: N(2)-formyl-N(1)-(5-phospho-D-ribosyl)glycinamide from N(1)-(5-phospho-D-ribosyl)glycinamide (10-formyl THF route)
Step 1 of 1: phosphoribosylglycinamide formyltransferase 1 (EC 2.1.2.2). Genes: purN (B4915_06740, A0A2S9QPK4)
  N(1)-(5-phospho-beta-D-ribosyl)glycinamide + (6R)-10-formyltetrahydrofolate = N(2)-formyl-N(1)-(5-phospho-beta-D-ribosyl)glycinamide + (6S)-5,6,7,8-tetrahydrofolate + H(+) [RHEA:15053]

Sub-pathway: 5-amino-1-(5-phospho-D-ribosyl)imidazole from N(2)-formyl-N(1)-(5-phospho-D-ribosyl)glycinamide
Step 1 of 2: phosphoribosylformylglycinamidine synthase (EC 6.3.5.3). Genes: purL (B4915_11060, A0A2S9QLR1), purS (B4915_11110, A0A2S9QLU0)
  N(2)-formyl-N(1)-(5-phospho-beta-D-ribosyl)glycinamide + L-glutamine + ATP + H2O = 2-formamido-N(1)-(5-O-phospho-beta-D-ribosyl)acetamidine + L-glutamate + ADP + phosphate + H(+) [RHEA:17129]
Step 1 of 2: phosphoribosylformylglycinamidine synthase (EC 6.3.5.3); glutaminase (EC 3.5.1.2). Genes: purQ (B4915_11105, A0A2S9QLT4)
  N(2)-formyl-N(1)-(5-phospho-beta-D-ribosyl)glycinamide + L-glutamine + ATP + H2O = 2-formamido-N(1)-(5-O-phospho-beta-D-ribosyl)acetamidine + L-glutamate + ADP + phosphate + H(+) [RHEA:17129]
  L-glutamine + H2O = L-glutamate + NH4(+) [RHEA:15889]
Step 2 of 2: phosphoribosylformylglycinamidine cyclo-ligase (EC 6.3.3.1). Genes: purM (B4915_11155, A0A2S9QLU4)
  2-formamido-N(1)-(5-O-phospho-beta-D-ribosyl)acetamidine + ATP = 5-amino-1-(5-phospho-beta-D-ribosyl)imidazole + ADP + phosphate + H(+) [RHEA:23032]

Sub-pathway: 5-amino-1-(5-phospho-D-ribosyl)imidazole-4-carboxylate from 5-amino-1-(5-phospho-D-ribosyl)imidazole (N5-CAIR route)
Step 1 of 2: 5-(carboxyamino)imidazole ribonucleotide synthase (EC 6.3.4.18). Genes: purK (B4915_12300, A0A2S9QL62)
  5-amino-1-(5-phospho-beta-D-ribosyl)imidazole + hydrogencarbonate + ATP = 5-carboxyamino-1-(5-phospho-D-ribosyl)imidazole + ADP + phosphate + 2 H(+) [RHEA:19317]
Step 2 of 2: 5-(carboxyamino)imidazole ribonucleotide mutase (EC 5.4.99.18). Genes: purE (B4915_12305, A0A2S9QKT0)
  5-carboxyamino-1-(5-phospho-D-ribosyl)imidazole + H(+) = 5-amino-1-(5-phospho-D-ribosyl)imidazole-4-carboxylate [RHEA:13193]

Sub-pathway: 5-amino-1-(5-phospho-D-ribosyl)imidazole-4-carboxamide from 5-amino-1-(5-phospho-D-ribosyl)imidazole-4-carboxylate
Step 1 of 2: phosphoribosylaminoimidazolesuccinocarboxamide synthase (EC 6.3.2.6). Genes: purC (B4915_11115, A0A2S9QLT9)
  5-amino-1-(5-phospho-D-ribosyl)imidazole-4-carboxylate + L-aspartate + ATP = (2S)-2-[5-amino-1-(5-phospho-beta-D-ribosyl)imidazole-4-carboxamido]succinate + ADP + phosphate + 2 H(+) [RHEA:22628]
Step 2 of 2: adenylosuccinate lyase (EC 4.3.2.2). Genes: B4915_01040 (A0A2S9QRT8)
  (2S)-2-[5-amino-1-(5-phospho-beta-D-ribosyl)imidazole-4-carboxamido]succinate = 5-amino-1-(5-phospho-beta-D-ribosyl)imidazole-4-carboxamide + fumarate [RHEA:23920]
  N(6)-(1,2-dicarboxyethyl)-AMP = fumarate + AMP [RHEA:16853]

Sub-pathway: formate from 10-formyl-5,6,7,8-tetrahydrofolate
Step 1 of 1: formyltetrahydrofolate deformylase (EC 3.5.1.10). Genes: purU (B4915_07060, A0A2S9QM61), purU (B4915_09960, A0A2S9QNK5), purU (B4915_10575, A0A2S9QNW8)
  (6R)-10-formyltetrahydrofolate + H2O = (6S)-5,6,7,8-tetrahydrofolate + formate + H(+) [RHEA:19833]

Pathway: IMP biosynthesis via de novo pathway (purine metabolism) in Leucobacter massiliensis.
